Lipid IV(A) biosynthesis in Helicobacter bizzozeronii CIII-1

Class: Glycolipid biosynthesis. Proteins placed by automatic annotation (unreviewed entries).

Sub-pathway: lipid IV(A) from (3R)-3-hydroxytetradecanoyl-[acyl-carrier-protein] and UDP-N-acetyl-alpha-D-glucosamine
Step 2 of 6: UDP-3-O-acyl-N-acetylglucosamine deacetylase (EC 3.5.1.108). Genes: lpxC (HBZC1_06340, F8KS65)
  a UDP-3-O-[(3R)-3-hydroxyacyl]-N-acetyl-alpha-D-glucosamine + H2O = a UDP-3-O-[(3R)-3-hydroxyacyl]-alpha-D-glucosamine + acetate [RHEA:67816]
Step 6 of 6: tetraacyldisaccharide 4'-kinase (EC 2.7.1.130). Genes: lpxK (HBZC1_05380, F8KQ32)
  a lipid A disaccharide + ATP = a lipid IVA + ADP + H(+) [RHEA:67840]
